S-adenosyl-L-methionine biosynthesis in Metamycoplasma arthritidis 158L3-1

Class: Amino-acid biosynthesis. Proteins placed by automatic annotation (unreviewed entries).

Sub-pathway: S-adenosyl-L-methionine from L-methionine
Step 1 of 1: methionine adenosyltransferase (EC 2.5.1.6). Genes: metK (MARTH_orf534, B3PMU8)
  L-methionine + ATP + H2O = S-adenosyl-L-methionine + phosphate + diphosphate [RHEA:21080]
